Organism: Anopheles dirus. Proteins placed by automatic annotation (unreviewed entries).

Member: aldose 1-epimerase (EC 5.1.3.3). Genes: ADIR005438 (A0A182NCS4)
  alpha-D-glucose = beta-D-glucose [RHEA:10264]
  alpha-D-galactose = beta-D-galactose [RHEA:28675]
Member: UDP-glucose--hexose-1-phosphate uridylyltransferase (EC 2.7.7.12). Genes: ADIR010625 (A0A182NSI5)
  alpha-D-galactose 1-phosphate + UDP-alpha-D-glucose = alpha-D-glucose 1-phosphate + UDP-alpha-D-galactose [RHEA:13989]
Member: UDP-glucose 4-epimerase (EC 5.1.3.2); UDP-N-acetylglucosamine 4-epimerase (EC 5.1.3.7). Genes: ADIR006845 (A0A182NGS2)
  UDP-alpha-D-glucose = UDP-alpha-D-galactose [RHEA:22168]
  UDP-N-acetyl-alpha-D-glucosamine = UDP-N-acetyl-alpha-D-galactosamine [RHEA:20517]
Member: aldose 1-epimerase (EC 5.1.3.3). Genes: ADIR004948 (A0A182NBC0)
  alpha-D-galactose = beta-D-galactose [RHEA:28675]

Pathway: galactose metabolism (carbohydrate metabolism) in Anopheles dirus.
